Lipoprotein biosynthesis (signal peptide cleavage) in Psychrobacter fozii

Class: Protein modification. Proteins placed by automatic annotation (unreviewed entries).

Other members. Genes: lspA (DFP82_11219, A0A2V4U8S1), lspA (DFP82_10129, A0A2V4VEL6)
